One subsystem of EMBL GEMs Gordonia soli NBRC 108243, a genome-scale metabolic model of Gordonia soli NBRC 108243: 5 reactions and 7 genes.
The model file names no subsystems; reactions are grouped by the subsystem or pathway that their identifiers have in BiGG, VMH, KEGG or MetaCyc, so a group may be only a fragment of its pathway.

1. Hydroxyacylglutathione hydrolase, EC 3.1.2.6
   H2O + (R)-S-Lactoylglutathione -> Reduced glutathione + H+ + D-Lactate  (cytosol)
   Genes: WP_007622141.1

2. Methylglyoxal synthase, EC 4.2.3.3
   Dihydroxyacetone phosphate -> Methylglyoxal + Phosphate  (cytosol)
   Genes: WP_007617353.1 (can also be spontaneous)

3. Aldose reductase (methylglyoxal), EC 1.1.1.-
   H+ + Methylglyoxal + NADPH -> Acetol + NADP+  (cytosol)
   Genes: WP_007617752.1 or WP_007622524.1 or WP_040509895.1

4. D-Lactaldehyde:NAD+ 1-oxidoreductase, EC 1.1.1.79
   H+ + Methylglyoxal + NADH -> D-Lactaldehyde + NAD+  (cytosol)
   Genes: WP_007620454.1

5. Lacaldehyde reductase (R-propane-1,2-diol forming), EC 1.1.1.77
   H+ + D-Lactaldehyde + NADH <-> (R)-Propane-1,2-diol + NAD+  (cytosol)
   Genes: WP_007618166.1

Genes: WP_007617752.1, WP_007622524.1, WP_040509895.1, WP_007622141.1, WP_007620454.1, WP_007618166.1, WP_007617353.1

Subsystem: Methylglyoxal Metabolism